Organism: Clostridioides difficile 630. Proteins placed by automatic annotation (unreviewed entries).

Sub-pathway: CoA from (R)-pantothenate
Step 3 of 5: phosphopantothenoylcysteine decarboxylase (EC 4.1.1.36); phosphopantothenate--cysteine ligase (CTP) (EC 6.3.2.5). Genes: coaBC (CD630_25870, Q182S7)
  N-[(R)-4-phosphopantothenoyl]-L-cysteine + H(+) = (R)-4'-phosphopantetheine + CO2 [RHEA:16793]
  (R)-4'-phosphopantothenate + L-cysteine + CTP = N-[(R)-4-phosphopantothenoyl]-L-cysteine + CMP + diphosphate + H(+) [RHEA:19397]
Step 4 of 5: pantetheine-phosphate adenylyltransferase (EC 2.7.7.3). Genes: coaD (CD630_25580, Q182P5)
  (R)-4'-phosphopantetheine + ATP + H(+) = 3'-dephospho-CoA + diphosphate [RHEA:19801]
Step 5 of 5: dephospho-CoA kinase (EC 2.7.1.24). Genes: coaE (CD630_11290, Q18AZ0)
  3'-dephospho-CoA + ATP = ADP + CoA + H(+) [RHEA:18245]

Pathway: coenzyme A biosynthesis (cofactor biosynthesis) in Clostridioides difficile 630.
